A KEGG organism pathway
Organism: Acidithiobacillus ferridurans (Prokaryotes > Bacteria > other Pseudomonadota > Acidithiobacillus)
Derived from the reference map by orthology, which does not show that the pathway is active here.

[Reactions]
  D-Glucose 1-phosphate => dTDP-glucose. dTTP + D-Glucose 1-phosphate <=> Diphosphate + dTDP-glucose (R02328, EC 2.7.7.24). Catalysed by glucose-1-phosphate thymidylyltransferase: AFERRID_14920.
  dTDP-glucose => dTDP-4-oxo-6-deoxy-D-glucose. dTDP-glucose <=> dTDP-4-oxo-6-deoxy-D-glucose + H2O (R06513, EC 4.2.1.46). Catalysed by dTDP-glucose 4,6-dehydratase: AFERRID_16770.

This pathway is Acarbose and validamycin biosynthesis - Acidithiobacillus ferridurans.
KEGG pathway afj00525
Class: Metabolism > Biosynthesis of other secondary metabolites
